LPS lipid A biosynthesis in Limimaricola pyoseonensis

Class: Bacterial outer membrane biogenesis. Proteins placed by automatic annotation (unreviewed entries).

Member: UDP-N-acetylglucosamine diphosphorylase (EC 2.7.7.23); glucosamine-1-phosphate N-acetyltransferase (EC 2.3.1.157). Genes: glmU (SAMN04488567_0489, A0A1G6ZDD8)
  N-acetyl-alpha-D-glucosamine 1-phosphate + UTP + H(+) = UDP-N-acetyl-alpha-D-glucosamine + diphosphate [RHEA:13509]
  alpha-D-glucosamine 1-phosphate + acetyl-CoA = N-acetyl-alpha-D-glucosamine 1-phosphate + CoA + H(+) [RHEA:13725]
Member: UDP-3-O-(3-hydroxymyristoyl)glucosamine N-acyltransferase (EC 2.3.1.191). Genes: lpxD (SAMN04488567_0676, A0A1G6ZUR8)
  a UDP-3-O-[(3R)-3-hydroxyacyl]-alpha-D-glucosamine + a (3R)-hydroxyacyl-[ACP] = a UDP-2-N,3-O-bis[(3R)-3-hydroxyacyl]-alpha-D-glucosamine + holo-[ACP] + H(+) [RHEA:53836]
